One subsystem of EMBL GEMs Desulfurella acetivorans A63, a genome-scale metabolic model of Desulfurella acetivorans A63: 17 reactions and 15 genes.
The model file names no subsystems; reactions are grouped by the subsystem or pathway that their identifiers have in BiGG, VMH, KEGG or MetaCyc, so a group may be only a fragment of its pathway.

reaction | equation | compartment | EC | gene rule | PMID
3-hydroxyisobutyryl-CoA hydrolase | H2O + (S)-3-Hydroxyisobutyryl-CoA → CoA + H+ + 3-Hydroxy-2-methylpropanoate | cytosol | 3.1.2.4 | - | -
Acetolactate synthase | H+ + 2 Pyruvate → (S)-2-Acetolactate + CO2 | cytosol | 2.2.1.6 | (WP_025391379.1 and WP_025391380.1) or (WP_025391380.1 and WP_025391526.1) | -
Ketol-acid reductoisomerase (2,3-dihydroxy-3-methylbutanoate) | (R)-2,3-Dihydroxy-3-methylbutanoate + NADP+ ⇌ (S)-2-Acetolactate + H+ + NADPH | cytosol | 1.1.1.86 | WP_025391378.1 | -
Acyl CoA dehydrogenase  isobutyryl CoA | O2 + 2 Isobutyryl-CoA → 2 H2O + 2 2-Methylprop-2-enoyl-CoA | cytosol | 1.3.99.2 | WP_025391905.1 or WP_025391906.1 | -
Dihydroxy-acid dehydratase (2,3-dihydroxy-3-methylbutanoate) | (R)-2,3-Dihydroxy-3-methylbutanoate → 3-Methyl-2-oxobutanoate + H2O | cytosol | 4.2.1.9 | WP_025392737.1 | -
2-isopropylmalate synthase | 3-Methyl-2-oxobutanoate + Acetyl-CoA + H2O → 3-Carboxy-3-hydroxy-4-methylpentanoate + CoA + H+ | cytosol | 2.3.3.13 | WP_025391375.1 or WP_025392206.1 or WP_025392380.1 | -
2-isopropylmalate hydratase | 2-Isopropylmaleate + H2O ⇌ 3-Carboxy-3-hydroxy-4-methylpentanoate | cytosol | 4.2.1.33 | WP_025392018.1 and WP_025392019.1 | -
Valine transaminase | 2-Oxoglutarate + L-Valine ⇌ 3-Methyl-2-oxobutanoate + L-Glutamate | cytosol | 2.6.1.6 | WP_025392010.1 | -
Isoleucine transaminase | 2-Oxoglutarate + L-Isoleucine ⇌ (S)-3-Methyl-2-oxopentanoate + L-Glutamate | cytosol | 2.6.1.42 | WP_025392010.1 | -
Leucine transaminase | 2-Oxoglutarate + L-Leucine ⇌ 4-Methyl-2-oxopentanoate + L-Glutamate | cytosol | 2.6.1.67 | WP_025392010.1 | -
3-isopropylmalate dehydrogenase | 3-Carboxy-2-hydroxy-4-methylpentanoate + NAD+ → 3-Carboxy-4-methyl-2-oxopentanoate + H+ + NADH | cytosol | 1.1.1.85 | WP_025392017.1 | -
2-Oxo-4-methyl-3-carboxypentanoate decarboxylation | 3-Carboxy-4-methyl-2-oxopentanoate + H+ → 4-Methyl-2-oxopentanoate + CO2 | cytosol | 1.1.1.85 | none (spontaneous) | -
3-isopropylmalate dehydratase | 3-Carboxy-2-hydroxy-4-methylpentanoate ⇌ 2-Isopropylmaleate + H2O | cytosol | 4.2.1.33 | WP_025392018.1 and WP_025392019.1 | -
L-threonine deaminase | L-Threonine → 2-Oxobutanoate + Ammonium | cytosol | 4.3.1.19 | WP_025392796.1 | -
2-aceto-2-hydroxybutanoate synthase | 2-Oxobutanoate + H+ + Pyruvate → (S)-2-Aceto-2-hydroxybutanoate + CO2 | cytosol | 2.2.1.6 | (WP_025391379.1 and WP_025391380.1) or (WP_025391380.1 and WP_025391526.1) | -
Ketol-acid reductoisomerase (2-Acetolactate) | (S)-2-Aceto-2-hydroxybutanoate + H+ + NADPH ⇌ (R)-2,3-Dihydroxy-3-methylpentanoate + NADP+ | cytosol | 1.1.1.86 | WP_025391378.1 | -
Dihydroxy-acid dehydratase (2,3-dihydroxy-3-methylpentanoate) | (R)-2,3-Dihydroxy-3-methylpentanoate → (S)-3-Methyl-2-oxopentanoate + H2O | cytosol | 4.2.1.9 | WP_025392737.1 | -

Genes: WP_025391379.1, WP_025391380.1, WP_025391526.1, WP_025391905.1, WP_025391906.1, WP_025392737.1, WP_025392010.1, WP_025392017.1, WP_025392018.1, WP_025392019.1, WP_025391375.1, WP_025392206.1, WP_025392380.1, WP_025391378.1, WP_025392796.1

Subsystem: Valine, leucine, and isoleucine metabolism